Fatty acid biosynthesis in Trypanosoma brucei brucei (strain 927/4 GUTat10.1)
Subsystem of Path2Models BMID000000141814, a genome-scale metabolic model of Trypanosoma brucei brucei (strain 927/4 GUTat10.1). It holds 22 reactions and 12 genes.
The model assigns no subsystems; reactions are grouped by the KEGG pathway of their KEGG reaction, so a group may be only a fragment of its pathway. Arrows are two-way because the pipeline did not curate directions.

1. R07763 (MNXR192_i), EC 1.1.1.100
   H(+) + 3-Oxostearoyl-[acp] + NADPH <-> 3-Hydroxyoctadecanoyl-[acp] + NADP(+)  (intracellular)
   Genes: Tb927_2_5210

2. R07764 (MNXR148_i), EC 4.2.1.134
   H2O + (2E)-Octadecenoyl-[acp] <-> 3-Hydroxyoctadecanoyl-[acp]  (intracellular)
   Genes: Tb10_406_0290

3. (3R)-3-Hydroxypalmitoyl-[acyl-carrier-protein]:NADP+ oxidoreductase (MNXR190_i), EC 1.1.1.100, 2.3.1.85, 2.3.1.86
   H(+) + 3-oxopalmitoyl-[acyl-carrier protein] + NADPH <-> (3R)-3-Hydroxypalmitoyl-[acyl-carrier protein] + NADP(+)  (intracellular)
   Genes: Tb927_2_5210

4. (3R)-3-Hydroxytetradecanoyl-[acyl-carrier-protein]:NADP+ oxidoreductase (MNXR188_i), EC 1.1.1.100, 2.3.1.85, 2.3.1.86
   H(+) + 3-Oxotetradecanoyl-[acp] + NADPH <-> (3R)-3-Hydroxytetradecanoyl-[acyl-carrier protein] + NADP(+)  (intracellular)
   Genes: Tb927_2_5210

5. (3R)-3-Hydroxydodecanoyl-[acyl-carrier-protein]:NADP+ oxidoreductase (MNXR186_i), EC 1.1.1.100, 2.3.1.85, 2.3.1.86
   H(+) + 3-Oxododecanoyl-[acp] + NADPH <-> (R)-3-Hydroxydodecanoyl-[acp] + NADP(+)  (intracellular)
   Genes: Tb927_2_5210

6. (3R)-3-Hydroxydecanoyl-[acyl-carrier-protein]:NADP+ oxidoreductase (MNXR185_i), EC 1.1.1.100, 2.3.1.85, 2.3.1.86
   H(+) + 3-Oxodecanoyl-[acp] + NADPH <-> (3R)-3-Hydroxydecanoyl-[acyl-carrier protein] + NADP(+)  (intracellular)
   Genes: Tb927_2_5210

7. (3R)-3-Hydroxyoctanoyl-[acyl-carrier-protein]:NADP+ oxidoreductase (MNXR196_i), EC 1.1.1.100, 2.3.1.85, 2.3.1.86
   H(+) + 3-Oxooctanoyl-[acp] + NADPH <-> (3R)-3-Hydroxyoctanoyl-[acyl-carrier protein] + NADP(+)  (intracellular)
   Genes: Tb927_2_5210

8. (3R)-3-Hydroxyhexanoyl-[acyl-carrier-protein]:NADP+ oxidoreductase (MNXR195_i), EC 1.1.1.100, 2.3.1.85, 2.3.1.86
   H(+) + 3-Oxohexanoyl-[acp] + NADPH <-> (R)-3-Hydroxyhexanoyl-[acp] + NADP(+)  (intracellular)
   Genes: Tb927_2_5210

9. (3R)-3-Hydroxybutanoyl-[acyl-carrier protein]:NADP+ oxidoreductase (MNXR15709_i), EC 1.1.1.100, 2.3.1.85, 2.3.1.86
   H(+) + acetoacetyl-[acyl-carrier protein] + NADPH <-> NADP(+) + (3R)-3-Hydroxybutanoyl-[acyl-carrier protein]  (intracellular)
   Genes: Tb927_2_5210

10. Palmitate:CoA ligase (AMP-forming) (MNXR2003_i), EC 6.2.1.12, 6.2.1.3
   diphosphate(3-) + AMP + palmitoyl-CoA <-> palmitate + CoA + ATP  (intracellular)
   Genes: Tb09_160_2770 or Tb09_160_2780 or Tb09_160_2810 or Tb09_160_2840 or Tb10_70_4200 or Tb11_02_2070

11. Acetyl-CoA:carbon-dioxide ligase (ADP-forming) (MNXR358_i), EC 6.4.1.2
   H(+) + malonyl-CoA(5-) + ADP + phosphate <-> acetyl-CoA(4-) + ATP + bicarbonate  (intracellular)
   Genes: Tb927_8_7100

12. acetyl-CoA:[acyl-carrier-protein] S-acetyltransferase (MNXR35617_i), EC 2.3.1.179, 2.3.1.180, 2.3.1.38, 2.3.1.41, 2.3.1.85, 2.3.1.86
   CoA + acetyl-[acyl-carrier protein] <-> acetyl-CoA(4-) + holo-[acyl-carrier protein]  (intracellular)

13. R07762 (MNXR36453_i), EC 2.3.1.179, 2.3.1.199, 2.3.1.41
   CO(2) + 3-Oxostearoyl-[acp] + holo-[acyl-carrier protein] <-> carboxyacetyl-[acyl-carrier protein] + palmitoyl-[acyl-carrier protein]  (intracellular)
   Genes: Tb927_2_3910

14. Tetradecanoyl-[acyl-carrier protein]:malonyl-[acyl-carrier-protein] C-acyltransferase (decarboxylating) (MNXR36129_i), EC 2.3.1.179, 2.3.1.180, 2.3.1.41, 2.3.1.85, 2.3.1.86
   CO(2) + 3-oxopalmitoyl-[acyl-carrier protein] + holo-[acyl-carrier protein] <-> carboxyacetyl-[acyl-carrier protein] + myristoyl-[acyl-carrier protein]  (intracellular)
   Genes: Tb927_2_3910

15. dodecanoyl-[acyl-carrier-protein]:malonyl-[acyl-carrier-protein] C-acyltransferase (decarboxylating) (MNXR54913_i), EC 2.3.1.179, 2.3.1.180, 2.3.1.41, 2.3.1.85, 2.3.1.86
   CO(2) + 3-Oxotetradecanoyl-[acp] + holo-[acyl-carrier protein] <-> carboxyacetyl-[acyl-carrier protein] + a dodecanoyl-[acp]  (intracellular)
   Genes: Tb927_2_3910

16. Decanoyl-[acyl-carrier protein]:malonyl-[acyl-carrier-protein] C-acyltransferase (decarboxylating) (MNXR36128_i), EC 2.3.1.179, 2.3.1.180, 2.3.1.41, 2.3.1.85, 2.3.1.86
   CO(2) + 3-Oxododecanoyl-[acp] + holo-[acyl-carrier protein] <-> decanoyl-[acyl-carrier protein] + carboxyacetyl-[acyl-carrier protein]  (intracellular)
   Genes: Tb927_2_3910

17. Octanoyl-[acyl-carrier protein]:malonyl-[acyl-carrier-protein] C-acyltransferase (decarboxylating) (MNXR36127_i), EC 2.3.1.179, 2.3.1.180, 2.3.1.41, 2.3.1.85, 2.3.1.86
   CO(2) + 3-Oxodecanoyl-[acp] + holo-[acyl-carrier protein] <-> carboxyacetyl-[acyl-carrier protein] + octanoyl-[acyl-carrier protein]  (intracellular)
   Genes: Tb927_2_3910

18. hexanoyl-[acyl-carrier protein]:malonyl-[acyl-carrier-protein] C-acyltransferase (decarboxylating) (MNXR36126_i), EC 2.3.1.179, 2.3.1.180, 2.3.1.41, 2.3.1.85, 2.3.1.86
   CO(2) + 3-Oxooctanoyl-[acp] + holo-[acyl-carrier protein] <-> carboxyacetyl-[acyl-carrier protein] + Hexanoyl-[acp]  (intracellular)
   Genes: Tb927_2_3910

19. butyryl-[acyl-carrier protein]:malonyl-[acyl-carrier-protein] C-acyltransferase (decarboxylating) (MNXR36125_i), EC 2.3.1.179, 2.3.1.180, 2.3.1.41, 2.3.1.85, 2.3.1.86
   CO(2) + 3-Oxohexanoyl-[acp] + holo-[acyl-carrier protein] <-> carboxyacetyl-[acyl-carrier protein] + Butyryl-[acp]  (intracellular)
   Genes: Tb927_2_3910

20. Acyl-[acyl-carrier-protein]:malonyl-[acyl-carrier-protein] C-acyltransferase (decarboxylating) (MNXR36022_i), EC 2.3.1.179, 2.3.1.180, 2.3.1.41, 2.3.1.85, 2.3.1.86
   acetyl-[acyl-carrier protein] + carboxyacetyl-[acyl-carrier protein] <-> acetoacetyl-[acyl-carrier protein] + CO(2) + holo-[acyl-carrier protein]  (intracellular)
   Genes: Tb927_2_3910

21. R07765 (MNXR1839_i), EC 1.3.1.93
   H(+) + NADH(2-) + (2E)-Octadecenoyl-[acp] <-> Octadecanoyl-[acyl-carrier protein] + NAD(+)  (intracellular)
   Genes: Tb927_3_1840

22. Acyl-[acyl-carrier-protein],hydrogen-donor:oxygen oxidoreductase (MNXR59480_i), EC 1.14.19.2
   Oleoyl-[acyl-carrier protein] + 2 H2O + an oxidized electron acceptor <-> Octadecanoyl-[acyl-carrier protein] + AH2 + dioxygen  (intracellular)
   Genes: Tb927_8_6000